Fatty acid biosynthesis in Microbacter margulisiae

Class: Lipid metabolism. Proteins placed by automatic annotation (unreviewed entries).

Member: beta-ketoacyl-[acyl-carrier-protein] synthase III (EC 2.3.1.180). Genes: fabH (FHX64_001451, A0A7W5DS76), fabH (FHX64_000165, A0A7W5H149)
  malonyl-[ACP] + acetyl-CoA + H(+) = 3-oxobutanoyl-[ACP] + CO2 + CoA [RHEA:12080]
Member: 3-oxoacyl-[acyl-carrier-protein] reductase (EC 1.1.1.100). Genes: FHX64_002583 (A0A7W5DTC7)
  a (3R)-hydroxyacyl-[ACP] + NADP(+) = a 3-oxoacyl-[ACP] + NADPH + H(+) [RHEA:17397]
Member: beta-ketoacyl-[acyl-carrier-protein] synthase I (EC 2.3.1.41); beta-ketoacyl-[acyl-carrier-protein] synthase II (EC 2.3.1.179). Genes: FHX64_000296 (A0A7W5DPX2), FHX64_001513 (A0A7W5DRD9)
  a fatty acyl-[ACP] + malonyl-[ACP] + H(+) = a 3-oxoacyl-[ACP] + holo-[ACP] + CO2 [RHEA:22836]
  (9Z)-hexadecenoyl-[ACP] + malonyl-[ACP] + H(+) = 3-oxo-(11Z)-octadecenoyl-[ACP] + holo-[ACP] + CO2 [RHEA:55040]
Other members. Genes: acpP (FHX64_001512, A0A7W5DQR6)
